AGORA2 Ruminococcus gauvreauii DSM 19829: genome-scale metabolic model of Ruminococcus gauvreauii DSM 19829 (version 2.01)
AGORA2 reconstructs the metabolism of human-associated microbes: drafts from KBase/ModelSEED refined with the DEMETER pipeline (Heinken et al. 2023, PMID 36658342).

The model has 1222 reactions, 1134 metabolites and 953 genes. Metabolites by compartment: cytosol 1020, extracellular space 114.

Subsystems (reactions, genes):
- Glycerophospholipid metabolism: 164, 27
- Transport, extracellular: 129, 235
- Exchange/demand reaction: 125, 114
- Fatty acid synthesis: 116, 23
- Cell wall biosynthesis: 63, 33
- Nucleotide interconversion: 43, 35
- Vitamin B12 metabolism: 30, 22
- Glycolysis/gluconeogenesis: 29, 52
- Folate metabolism: 26, 21
- Valine, leucine, and isoleucine metabolism: 24, 16
- Arginine and proline metabolism: 21, 25
- Pyruvate metabolism: 19, 41
- Peptide metabolism: 18, 3
- Pentose phosphate pathway: 18, 37
- NAD metabolism: 17, 13
- Aminosugar metabolism: 16, 21
- Methionine and cysteine metabolism: 16, 16
- Glycine, serine, alanine, and threonine metabolism: 16, 35
- Histidine metabolism: 15, 22
- Pyrimidine catabolism: 15, 11
- Terpenoid backbone biosynthesis: 14, 10
- Starch and sucrose metabolism: 13, 10
- Pyrimidine synthesis: 13, 20
- Purine catabolism: 12, 9
- Phenylalanine metabolism: 12, 15
- Glyoxylate and dicarboxylate metabolism: 12, 22
- CoA synthesis: 11, 9
- Purine synthesis: 11, 11
- Inositol phosphate metabolism: 10, 25
- Alanine and aspartate metabolism: 10, 16
- Vitamin B2 metabolism: 10, 11
- Lysine metabolism: 9, 11
- Propanoate metabolism: 9, 16
- Butanoate metabolism: 9, 12
- Glutamate metabolism: 9, 17
- Tryptophan metabolism: 9, 10
- Fatty acid oxidation: 9, 5
- Thiamine metabolism: 9, 16
- Fructose and mannose metabolism: 7, 16
- Tyrosine metabolism: 6, 19
- Urea cycle: 6, 7
- Galactose metabolism: 6, 9
- Pentose and glucuronate interconversions: 5, 6
- Ubiquinone and other terpenoid-quinone biosynthesis: 5, 1
- Reactions with no subsystem: 5, 11
- Citric acid cycle: 5, 9
- Vitamin B6 metabolism: 4, 3
- Beta-alanine metabolism: 4, 9
- Nucleotide salvage pathway: 4, 3
- Heme synthesis: 4, 6
- Unassigned: 4, 4
- Glutathione metabolism: 3, 4
- Cholesterol metabolism: 3, 2
- Lipopolysaccharide biosynthesis: 3, 4
- Aminobenzoate degradation: 2, 3
- Biotin metabolism: 2, 3
- Methane metabolism: 2, 1
- Nucleotide sugar metabolism: 2, 5
- tRNA Charging: 2, 2
- Biosynthesis of siderophore group nonribosomal peptides: 2, 2
- Squalene and cholesterol synthesis: 2, 3
- Naphthalene degradation: 2, 2
- ROS detoxification: 2, 3
- Sulfur metabolism: 2, 5
- Phosphonate and phosphinate metabolism: 1, 1
- Benzoate degradation: 1, 3
- Ascorbate and aldarate metabolism: 1, 3
- Tetrahydrobiopterin metabolism: 1, 1
- Miscellaneous: 1, 2
- Taurine and hypotaurine metabolism: 1, 2
- O-glycan degradation: 1, 2
- Nitrogen metabolism: 1, 0
- Aminophosphonate metabolism: 1, 1
- Oxidative phosphorylation: 1, 2
- Vitamin A metabolism: 1, 9
- Lipoate metabolism: 1, 1
- Carbon fixation in photosynthetic organisms: 1, 2
- Selenoamino acid metabolism: 1, 1
- Steroid metabolism: 1, 5
- Plant polysaccharide degradation: 1, 1
- Bile acid synthesis: 1, 9

Biomass reaction biomass193: 0.0079397 10-Formyltetrahydrofolate + 0.0079397 2-Demethylmenaquinone 8 + 0.0079397 5-Methyltetrahydrofolate + 0.0079397 acyl carrier protein + 0.0018061 Peptidoglycan polymer (n subunits) + 0.0079397 Adenosylcobalamin + 0.0018061 Anteisoheptadecanoyllipoteichoic acid (n=24), linked, unsubstituted + 0.0018061 Anteisoheptadecanoyllipoteichoic acid (n=24), linked, N-acetyl-D-glucosamine + 0.0018061 Anteisoheptadecanoyllipoteichoic acid (n=24), linked, D-alanine substituted + 0.0018061 Anteisoheptadecanoyllipoteichoic acid (n=24), linked, glucose substituted + 0.26756 L-alanine + 0.0079397 S-Adenosyl-L-methionine + 0.1934 L-arginine + 0.14833 L-asparagine + 0.14833 L-aspartate + 41.2914 ATP + 0.0079397 calcium(2+) + 0.0079397 Chloride + 0.0085871 cardiolipin (tetraoctadecanoyl, n-C18:0) + 0.0085871 cardiolipin (14-methyl-hexadecanoyl, anteiso-C17) + 0.0085871 cardiolipin (15-methyl-hexadecanoyl, iso-C17) + 0.0079397 Coenzyme A + 0.0079397 Co2+ + 0.026124 CTP + 0.0079397 Cu2+ + 0.056954 L-cysteine + 0.014081 dATP + 0.012794 dCTP + 0.012794 dGTP + DNA replication + 0.014081 dTTP + 0.0079397 Flavin adenine dinucleotide oxidized + 0.0079397 Fe2+ + 0.0079397 Fe3+ + 0.26101 L-glutamine + 0.26101 L-glutamate + 0.40933 Glycine + 0.0018061 glycerol teichoic acid (n=45), linked, unsubstituted + 0.0018061 glycerol teichoic acid (n=45), linked, D-ala substituted + 0.0018061 glycerol teichoic acid (n=45), linked, glucose substituted + 0.0079397 Reduced glutathione + 0.042403 GTP + 41.257 proton + 0.081948 L-histidine + 0.0018061 Isoheptadecanoyllipoteichoic acid (n=24), linked, unsubstituted + 0.0018061 Isoheptadecanoyllipoteichoic acid (n=24), linked, N-acetyl-D-glucosamine + 0.0018061 Isoheptadecanoyllipoteichoic acid (n=24), linked, D-alanine substituted + 0.0018061 Isoheptadecanoyllipoteichoic acid (n=24), linked, glucose substituted + 0.27043 L-isoleucine + 0.0079397 potassium + 0.34746 L-leucine + 0.3237 L-lysine + 0.1135 L-methionine + 0.0079397 magnesium + 0.0079397 Mn2+ + 0.0079397 Menaquinone 8 + 0.0079397 Nicotinamide adenine dinucleotide + 0.0079397 Nicotinamide adenine dinucleotide phosphate + 0.0085871 phosphatidylethanolamine (dioctadecanoyl, n-C18:0) + 0.0085871 Phosphatidylethanolamine (14-methyl-hexadecanoyl, anteiso-C17) + 0.0085871 Phosphatidylethanolamine (15-methyl-hexadecanoyl, iso-C17) + 0.0085871 Phosphatidylglycerol (dioctadecanoyl, n-C18:0) + 0.0085871 Phosphatidylglycerol (14-methyl-hexadecanoyl, anteiso-C17) + 0.0085871 Phosphatidylglycerol (15-methyl-hexadecanoyl, iso-C17) + 0.17619 L-phenylalanine + 0.0079397 Protoheme + 0.16103 L-proline + Protein biosynthesis + 0.0079397 Putrescine + 0.0079397 Pyridoxal 5-phosphate + 0.0079397 Ubiquinone-8 + 0.0079397 Riboflavin + RNA transcription + 0.21675 L-serine + 0.0079397 Siroheme + 0.0079397 sulfate + 0.0079397 Spermidine + 0.0018061 Stearoyllipoteichoic acid (n=24), linked, unsubstituted + 0.0018061 Stearoyllipoteichoic acid (n=24), linked, N-acetyl-D-glucosamine + 0.0018061 Stearoyllipoteichoic acid (n=24), linked, D-alanine substituted + 0.0018061 Stearoyllipoteichoic acid (n=24), linked, glucose substituted + 0.0018061 minor teichoic acid (acetylgalactosamine glucose phosphate, n=30) + 0.0079397 5,6,7,8-Tetrahydrofolate + 0.0079397 Thiamine diphosphate + 0.18684 L-threonine + 0.054496 L-tryptophan + 0.11104 L-tyrosine + 0.0018061 Undecaprenyl diphosphate + 0.028225 UTP + 0.30772 L-valine + 0.0079397 Zinc => 0.0072242 Peptidoglycan polymer (n-1 subunits) + 41.257 ADP + 0.0079397 apoprotein + Produced biomass + 0.0079397 Cobinamide + 0.0079397 5,6-Dimethylbenzimidazole + 45.354 Water + 41.2491 hydrogenphosphate + 0.18489 Diphosphate